EMBL GEMs Gordonia hirsuta DSM 44140 NBRC 16056: Redox Metabolism
Organism: Gordonia hirsuta DSM 44140 NBRC 16056
9 reactions and 10 genes.
The model file names no subsystems; reactions are grouped by the subsystem or pathway that their identifiers have in BiGG, VMH, KEGG or MetaCyc, so a group may be only a fragment of its pathway.

- Mycothiol (reduced) + Bimane -> 2 H+ + Bimane conjugated mycothiol (mtb) in the cytosol. BMNMSHS, no gene assigned.
- ATP + L-Cysteine + 1D-myo-inositol 2-deoxy-D-glucopyranoside -> AMP + 2 H+ + Diphosphate + Cys-1D-myo-inositol 2-deoxy-D-glucopyranoside in the cytosol. Cys-1D-myo-inositol 2-deoxy-D-glucopyranoside synthase, encoded by WP_005935553.1.
- 2 H+ [cytosol] + Menaquinol 8 [cytosol] + 0.5 O2 [cytosol] -> H2O [cytosol] + Menaquinone 8 [cytosol] + 2 H+ [extracellular space]. CYTBD2, encoded by WP_005941129.1 and WP_005941136.1 and WP_005941140.1 and WP_081597781.1.
- NADP+ + 2 Mycothiol (reduced) <-> H+ + NADPH + Mycothiol (oxidized - dimer) in the cytosol. MYCTR, encoded by WP_005943205.1.
- Oxidized glutathione + 2 Mycothiol (reduced) <-> 2 Reduced glutathione + Mycothiol (oxidized - dimer) in the cytosol. MYCTR2, encoded by WP_005943205.1.
- Hydrogen peroxide + Methanol -> Formaldehyde + 2 H2O in the cytosol. Peroxidase (multiple substrates) (EC 1.11.1.7), encoded by WP_005943431.1.
- Formaldehyde + H2O + NAD+ -> Formate + 2 H+ + NADH in the cytosol. Aldehyde dehydrogenase  formaldehyde  NAD (EC 1.2.1.46), encoded by WP_005935786.1 or WP_005936876.1.
- ATP + CoA + Formate -> AMP + Formyl-CoA + Diphosphate in the cytosol. FORMCOAL, no gene assigned.
- Formyl-CoA + H2O -> CoA + Formate + H+ in the cytosol. Formyl coa hydrolase (EC 3.1.2.10), encoded by WP_005939338.1.